Glycolysis / Gluconeogenesis - Brevundimonas nasdae
KEGG pathway bnd00010
Organism: Brevundimonas nasdae (Prokaryotes > Bacteria > Alphaproteobacteria > Brevundimonas)
Genes are placed on KEGG's reference pathway by orthology. The organism may not use every step.
Class: Metabolism > Carbohydrate metabolism

Glycolysis is the process of converting glucose into pyruvate and generating small amounts of ATP (energy) and NADH (reducing power). It is a central pathway that produces important precursor metabolites: six-carbon compounds of glucose-6P and fructose-6P and three-carbon compounds of glycerone-P, glyceraldehyde-3P, glycerate-3P, phosphoenolpyruvate, and pyruvate. Acetyl-CoA, another important precursor metabolite, is produced by oxidative decarboxylation of pyruvate. When the enzyme genes of this pathway are examined in completely sequenced genomes, the reaction steps of three-carbon compounds from glycerone-P to pyruvate form a conserved core module, which is found in almost all organisms and which sometimes contains operon structures in bacterial genomes. Gluconeogenesis is a synthesis pathway of glucose from noncarbohydrate precursors. It is essentially a reversal of glycolysis with minor variations of alternative paths.

Gluconeogenesis, oxaloacetate => fructose-6P (module M00003, complete in this genome)
1) Oxaloacetate => Phosphoenolpyruvate. GTP + Oxaloacetate <=> GDP + Phosphoenolpyruvate + CO2 (R00431, EC 4.1.1.32). Catalysed by phosphoenolpyruvate carboxykinase (GTP): KWG56_07315. Alternatively: ITP + Oxaloacetate <=> IDP + Phosphoenolpyruvate + CO2 (R00726, EC 4.1.1.32). Catalysed by phosphoenolpyruvate carboxykinase (GTP): KWG56_07315.
2) Phosphoenolpyruvate <=> 2-Phospho-D-glycerate. 2-Phospho-D-glycerate <=> Phosphoenolpyruvate + H2O (R00658, EC 4.2.1.11). Catalysed by enolase 1/2/3: eno (KWG56_06120).
3) 2-Phospho-D-glycerate <=> 3-Phospho-D-glycerate (R01518, EC 5.4.2.11). Catalysed by 2,3-bisphosphoglycerate-dependent phosphoglycerate mutase: gpmA (KWG56_17515).
4) 3-Phospho-D-glycerate <=> 3-Phospho-D-glyceroyl phosphate. ATP + 3-Phospho-D-glycerate <=> ADP + 3-Phospho-D-glyceroyl phosphate (R01512, EC 2.7.2.3). Catalysed by phosphoglycerate kinase: KWG56_10315.
5) 3-Phospho-D-glyceroyl phosphate <=> D-Glyceraldehyde 3-phosphate. D-Glyceraldehyde 3-phosphate + Orthophosphate + NAD+ <=> 3-Phospho-D-glyceroyl phosphate + NADH + H+ (R01061, EC 1.2.1.12). Catalysed by glyceraldehyde 3-phosphate dehydrogenase (phosphorylating): gap (KWG56_10305).
6) D-Glyceraldehyde 3-phosphate <=> Glycerone phosphate (R01015, EC 5.3.1.1). Catalysed by triosephosphate isomerase (TIM): tpiA (KWG56_04865).
7) Glycerone phosphate + D-Glyceraldehyde 3-phosphate <=> D-Fructose 1,6-bisphosphate. D-Fructose 1,6-bisphosphate <=> Glycerone phosphate + D-Glyceraldehyde 3-phosphate (R01068, EC 4.1.2.13). Catalysed by fructose-bisphosphate aldolase, class II: fba (KWG56_10320).
8) D-Fructose 1,6-bisphosphate => D-Fructose 6-phosphate. D-Fructose 1,6-bisphosphate + H2O <=> D-Fructose 6-phosphate + Orthophosphate (R00762, EC 3.1.3.11). Catalysed by fructose-1,6-bisphosphatase I: KWG56_09705.

Pyruvate oxidation, pyruvate => acetyl-CoA (module M00307, complete in this genome)
1) Pyruvate + Thiamin diphosphate => 2-(alpha-Hydroxyethyl)thiamine diphosphate. Pyruvate + Thiamin diphosphate <=> 2-(alpha-Hydroxyethyl)thiamine diphosphate + CO2 (R00014, EC 1.2.4.1). Catalysed by pyruvate dehydrogenase E1 component subunit alpha: pdhA (KWG56_06110); pyruvate dehydrogenase E1 component subunit beta: KWG56_06105.
2) 2-(alpha-Hydroxyethyl)thiamine diphosphate + Enzyme N6-(lipoyl)lysine <=> [Dihydrolipoyllysine-residue acetyltransferase] S-acetyldihydrolipoyllysine + Thiamin diphosphate (R03270, EC 1.2.4.1). Catalysed by pyruvate dehydrogenase E1 component subunit alpha: pdhA; pyruvate dehydrogenase E1 component subunit beta: KWG56_06105.
3) [Dihydrolipoyllysine-residue acetyltransferase] S-acetyldihydrolipoyllysine <=> Acetyl-CoA + Enzyme N6-(dihydrolipoyl)lysine. Acetyl-CoA + Enzyme N6-(dihydrolipoyl)lysine <=> CoA + [Dihydrolipoyllysine-residue acetyltransferase] S-acetyldihydrolipoyllysine (R02569, EC 2.3.1.12). Catalysed by pyruvate dehydrogenase E2 component (dihydrolipoyllysine-residue acetyltransferase): KWG56_06095.
  Alternative to steps 1-3: Pyruvate => Acetyl-CoA. Pyruvate + CoA + NAD+ <=> Acetyl-CoA + CO2 + NADH + H+ (R00209, EC 1.2.1.104). Catalysed by pyruvate dehydrogenase E1 component subunit alpha: pdhA; pyruvate dehydrogenase E1 component subunit beta: KWG56_06105; dihydrolipoyl dehydrogenase: lpdA (KWG56_06085), lpdA (KWG56_08525), lpdA (KWG56_14595), lpdA (KWG56_15230); pyruvate dehydrogenase E2 component (dihydrolipoyllysine-residue acetyltransferase): KWG56_06095.
4) Enzyme N6-(dihydrolipoyl)lysine <=> Enzyme N6-(lipoyl)lysine. Enzyme N6-(dihydrolipoyl)lysine + NAD+ <=> Enzyme N6-(lipoyl)lysine + NADH + H+ (R07618, EC 1.8.1.4). Catalysed by dihydrolipoyl dehydrogenase: lpdA.

Glycolysis (Embden-Meyerhof pathway), glucose => pyruvate (module M00001, partly present)
1) alpha-D-Glucose => alpha-D-Glucose 6-phosphate. ATP + alpha-D-Glucose <=> ADP + alpha-D-Glucose 6-phosphate (R01786, EC 2.7.1.2). Catalysed by glucokinase: glk (KWG56_18110).
2) alpha-D-Glucose 6-phosphate <=> D-Fructose 6-phosphate (R13199, EC 5.3.1.9). Catalysed by glucose-6-phosphate isomerase: pgi (KWG56_14290).
3) D-Fructose 6-phosphate => D-Fructose 1,6-bisphosphate. Reaction R00756 or R05805. No gene is listed for this step.
4) D-Fructose 1,6-bisphosphate <=> Glycerone phosphate + D-Glyceraldehyde 3-phosphate. Reaction R01068 (fba), as in step 7 of module M00003.
5) Glycerone phosphate <=> D-Glyceraldehyde 3-phosphate. Reaction R01015 (tpiA), as in step 6 of module M00003.
6) D-Glyceraldehyde 3-phosphate <=> 3-Phospho-D-glyceroyl phosphate. Reaction R01061 (gap), as in step 5 of module M00003.
7) 3-Phospho-D-glyceroyl phosphate <=> 3-Phospho-D-glycerate. Reaction R01512 (KWG56_10315), as in step 4 of module M00003.
8) 3-Phospho-D-glycerate <=> 2-Phospho-D-glycerate. Reaction R01518 (gpmA), as in step 3 of module M00003.
9) 2-Phospho-D-glycerate <=> Phosphoenolpyruvate. Reaction R00658 (eno), as in step 2 of module M00003.
10) Phosphoenolpyruvate => Pyruvate. ATP + Pyruvate <=> ADP + Phosphoenolpyruvate (R00200, EC 2.7.1.40). Catalysed by pyruvate kinase: pyk (KWG56_01575).

Further reactions
  alpha-D-Glucose <=> beta-D-Glucose (R01602, EC 5.1.3.3). Catalysed by aldose 1-epimerase: KWG56_01175.
  beta-D-Glucose => beta-D-Glucose 6-phosphate. ATP + beta-D-Glucose <=> ADP + beta-D-Glucose 6-phosphate (R01600, EC 2.7.1.2). Catalysed by glucokinase: glk.
  alpha-D-Glucose 6-phosphate <=> beta-D-Glucose 6-phosphate (R02739, EC 5.3.1.9). Catalysed by glucose-6-phosphate isomerase: pgi.
  alpha-D-Glucose 6-phosphate <=> beta-D-Fructose 6-phosphate (R02740, EC 5.3.1.9). Catalysed by glucose-6-phosphate isomerase: pgi.
  Pyruvate <=> Phosphoenolpyruvate. ATP + Pyruvate + Orthophosphate <=> AMP + Phosphoenolpyruvate + Diphosphate (R00206, EC 2.7.9.1). Catalysed by pyruvate, orthophosphate dikinase: ppdK (KWG56_00485).
  Acetate => Acetyl-CoA. ATP + Acetate + CoA <=> AMP + Diphosphate + Acetyl-CoA (R00235, EC 6.2.1.1). Catalysed by acetyl-CoA synthetase: acs (KWG56_12810).
  Acetaldehyde <=> Acetate. Acetaldehyde + NAD+ + H2O <=> Acetate + NADH + H+ (R00710, EC 1.2.1.3). Catalysed by aldehyde dehydrogenase (NAD+): KWG56_02530.
  Acetaldehyde <=> Acetate. Acetaldehyde + NADP+ + H2O <=> Acetate + NADPH + H+ (R00711, EC 1.2.1.-). Catalysed by aldehyde dehydrogenase: KWG56_07745.
  Ethanol <=> Acetaldehyde. Ethanol + NADP+ <=> Acetaldehyde + NADPH + H+ (R00746, EC 1.1.1.2). Catalysed by alcohol dehydrogenase (NADP+): KWG56_11385.
  Ethanol <=> Acetaldehyde. Ethanol + NAD+ <=> Acetaldehyde + NADH + H+ (R00754, EC 1.1.1.1). Catalysed by S-(hydroxymethyl)glutathione dehydrogenase / alcohol dehydrogenase: KWG56_10770, KWG56_14165; alcohol dehydrogenase, propanol-preferring: adhP (KWG56_07740).
  D-Glucose 1-phosphate <=> alpha-D-Glucose 6-phosphate (R00959, EC 5.4.2.2). Catalysed by phosphoglucomutase: pgm (KWG56_11605); phosphomannomutase / phosphoglucomutase: KWG56_17510.

Modules complete in this genome
  Glycolysis, core module involving three-carbon compounds (M00002)
  Gluconeogenesis, oxaloacetate => fructose-6P (M00003)
  Pyruvate oxidation, pyruvate => acetyl-CoA (M00307)
